A KEGG organism pathway
Organism: Leuconostoc gasicomitatum (Prokaryotes > Bacteria > Bacilli > Leuconostoc)
Derived from the reference map by orthology, which does not show that the pathway is active here.

## Interactions and regulation (reference wiring, genes placed by orthology)
beta-Lactam antibiotics inhibits pbp1A, pbp2A and LRMA.
beta-Lactam antibiotics indirectly activates oppA2II group (oppA2II, oppA1II, oppBII, oppCII, oppDII, oppFII, LEGAS_0386 [oppA]).

## Genes
oppA2II (LEGAS_0245): oligopeptide ABC transporter, substrate-binding protein, putative [K15580]
oppA1II (LEGAS_0246): oligopeptide ABC transporter, substrate-binding protein, putative [K15580]
LEGAS_0386: Lipoprotein, peptide binding protein OppA homolog [K15580]
oppBII (LEGAS_0247): oligopeptide transport system permease protein OppB [K15581]
oppCII (LEGAS_0248): oligopeptide transport system permease protein OppC [K15582]
oppDII (LEGAS_0249): oligopeptide transport ATP-binding protein OppD [K15583]
oppFII (LEGAS_0250): oligopeptide transport ATP-binding protein OppF [K10823]
LRMA (LEGAS_0091): Multidrug ABC transporter, ATP-binding and permease protein. [K18104; EC 7.6.2.2]
pbp1A (LEGAS_1217): penicillin binding protein 1A [K05366; EC 2.4.99.28, 3.4.16.4]
pbp2A (LEGAS_0865): Penicillin binding protein 2A. [K12555; EC 2.4.99.28, 3.4.16.4]

The pathway described above: beta-Lactam resistance - Leuconostoc gasicomitatum
KEGG pathway lgs01501
Class: Human Diseases > Drug resistance: antimicrobial

The beta-lactam antibiotics are the most widely used group of antibiotics, which exert their effect by interfering with the structural crosslinking of peptidoglycans in bacterial cell walls. Over the past decades, a rapid increase in the number of beta-lactam-resistant clinical isolates is observed. Bacterial resistance to beta-lactam antibiotics can be achieved by any of the following strategies: producing inactivating enzymes called beta-lactamases, altering the beta-lactam targets of penicillin-binding proteins (PBPs), reducing transport of beta-lactams into the periplasmic space via changes in porins, and using the mechanisms for exclusion of beta-lactams by way of efflux pumps. Resistance may result from intrinsic properties of organisms, through gene mutations, and through plasmid- and transposon-specified genes.
